Purine catabolism in Clostridium mediterraneense Marseille P2434
Subsystem of AGORA2 Clostridium mediterraneense Marseille P2434, a genome-scale metabolic model of Clostridium mediterraneense Marseille P2434, version 2.01. It holds 8 reactions and 4 genes.

1. Adenosine Deaminase, EC 3.5.4.4
   Adenosine + H2O + H+ → Inosine + Ammonium  (cytosol)
   Genes: BN8917_RS03830

2. Purine-Nucleoside Phosphorylase (Inosine), EC 2.4.2.1, 2.4.2.15
   Inosine + phosphate ⇌ Hypoxanthine + alpha-D-Ribose 1-phosphate  (cytosol)
   Genes: BN8917_RS03990

3. Purine-Nucleoside Phosphorylase (Deoxyinosine), EC 2.4.2.1, 2.4.2.4
   Deoxyinosine + phosphate ⇌ 2-Deoxy-D-ribose 1-phosphate + Hypoxanthine  (cytosol)
   Genes: BN8917_RS03990

4. Purine-Nucleoside Phosphorylase (Deoxyadenosine), EC 2.4.2.1
   2-deoxyadenosine + phosphate ⇌ 2-Deoxy-D-ribose 1-phosphate + Adenine  (cytosol)
   Genes: BN8917_RS03990

5. Purine-Nucleoside Phosphorylase (Deoxyguanosine), EC 2.4.2.1, 2.4.2.4
   Deoxyguanosine + phosphate ⇌ 2-Deoxy-D-ribose 1-phosphate + Guanine  (cytosol)
   Genes: BN8917_RS03990

6. Purine-Nucleoside Phosphorylase (Guanosine), EC 2.4.2.1, 2.4.2.15
   Guanosine + phosphate ⇌ Guanine + alpha-D-Ribose 1-phosphate  (cytosol)
   Genes: BN8917_RS03990

7. Xanthine phosphoribosyltransferase, reversible, EC 2.4.2.22, 2.4.2.8
   Diphosphate + Xanthosine 5-phosphate ⇌ 5-Phospho-alpha-D-ribose 1-diphosphate + Xanthine  (cytosol)
   Genes: BN8917_RS11490

8. Guanosine 5-Triphosphate Pyrophosphohydrolase, EC 3.6.1.19
   GTP + H2O → GMP + H+ + Diphosphate  (cytosol)
   Genes: BN8917_RS04065